Generation of precursor metabolites and energy

Organism: Juglans regia
Source: Plant Reactome R-JRE-2961031; GO: generation of precursor metabolites and energy (GO:0006091)

Inferred computationally, by protein orthology, from the curated rice pathway; names of forms and residue numbers follow that pathway's proteins.

Part of: Metabolism and regulation
Contains the pathways:
- Mitochondrial pyruvate metabolism
- TCA cycle (plant)

Participating genes (sub-pathways included) (35): Jr01_18800, Jr01_18810, Jr03_11420, Jr03_11430, Jr04_04480, Jr11_00650, Jr11_00660, Jr11_00670, Jr11_15270, Jr11_15280, Jr14_02770, Jr15_07570, Jr15_07580, Jr15_07590, Jr15_07600, Jr15_07610, LOC108980770, LOC108982735, LOC108982983, LOC108984324, LOC108986181, LOC108986378, LOC108989611, LOC108992489, LOC108994825, LOC108995347, LOC108996030, LOC108997501, LOC108999352, LOC109008031, LOC109008918, LOC109010722, LOC109012218, LOC109012566, LOC109013742